Pathway: Teichoic acid biosynthesis - Kosakonia sp. MUSA4
KEGG pathway kou00552
Organism: Kosakonia sp. MUSA4 (Prokaryotes > Bacteria > Enterobacteria > Kosakonia)
The steps and any description are KEGG's general ones. This genome's genes are matched to them by orthology.
Class: Metabolism > Glycan biosynthesis and metabolism

[Reactions]
* di-trans,poly-cis-Undecaprenyl diphosphate => di-trans,poly-cis-Undecaprenyl phosphate. di-trans,poly-cis-Undecaprenyl diphosphate + H2O <=> di-trans,poly-cis-Undecaprenyl phosphate + Orthophosphate (R05627, EC 3.6.1.27). Catalysed by undecaprenyl-diphosphatase: C0557_22945; undecaprenyl-diphosphatase: C0557_07890.
* D-Alanine + (DAG)1 (Glc)2 (GlcNAc)1 (Gro)2 (*)1 (P)2 => (Ala)1 (DAG)1 (Glc)2 (GlcNAc)1 (Gro)2 (*)1 (P)2. ATP + D-Alanine + G13185 <=> AMP + Diphosphate + G13186 (R12812, EC 6.1.1.13). Catalysed by D-alanine--poly(phosphoribitol) ligase subunit 1: C0557_09705; membrane protein involved in D-alanine export: C0557_09710; D-alanine transfer protein: C0557_09715; D-alanine--poly(phosphoribitol) ligase subunit 2: C0557_09700.
* D-Alanine + (DAG)1 (Gal)2 (Glc)1 (Gro)2 (*)1 (P)2 => (Ala)1 (DAG)1 (Gal)2 (Glc)1 (Gro)2 (*)1 (P)2. ATP + D-Alanine + G13192 <=> AMP + Diphosphate + G13193 (R12904, EC 6.1.1.13). Catalysed by D-alanine--poly(phosphoribitol) ligase subunit 1: C0557_09705; membrane protein involved in D-alanine export: C0557_09710; D-alanine transfer protein: C0557_09715; D-alanine--poly(phosphoribitol) ligase subunit 2: C0557_09700.
* UDP-N-acetyl-D-glucosamine + di-trans,poly-cis-Undecaprenyl phosphate => N-Acetyl-alpha-D-glucosaminyl-diphospho-ditrans,octacis-undecaprenol. UDP-N-acetyl-D-glucosamine + di-trans,poly-cis-Undecaprenyl phosphate <=> N-Acetyl-alpha-D-glucosaminyl-diphospho-ditrans,octacis-undecaprenol + UMP (R12859, EC 2.7.8.33). Catalysed by UDP-GlcNAc:undecaprenyl-phosphate/decaprenyl-phosphate GlcNAc-1-phosphate transferase: C0557_27195.
* D-Alanine + alpha-Glycosylated WTA => (Ala)1 (Glc)1 (GlcNAc)1 (Gro)2 (ManNAc)1 (*)1 (P)2 (PP-Und)1. ATP + D-Alanine + alpha-Glycosylated WTA <=> AMP + Diphosphate + G13180 (R12863, EC 6.1.1.13). Catalysed by D-alanine--poly(phosphoribitol) ligase subunit 1: C0557_09705; membrane protein involved in D-alanine export: C0557_09710; D-alanine transfer protein: C0557_09715; D-alanine--poly(phosphoribitol) ligase subunit 2: C0557_09700.
* D-Alanine + beta-Glycosylated WTA => (Ala)1 (Glc)1 (GlcNAc)1 (Gro)1 (ManNAc)1 (Rib-ol)2 (*)1 (P)3 (PP-Und)1. ATP + D-Alanine + beta-Glycosylated WTA <=> AMP + Diphosphate + G13171 (R12867, EC 6.1.1.13). Catalysed by D-alanine--poly(phosphoribitol) ligase subunit 1: C0557_09705; membrane protein involved in D-alanine export: C0557_09710; D-alanine transfer protein: C0557_09715; D-alanine--poly(phosphoribitol) ligase subunit 2: C0557_09700.
* D-Alanine + alpha-O-GlcNAcylated WTA => (Ala)1 (GlcNAc)2 (Gro)2 (ManNAc)1 (Rib-ol)1 (*)1 (P)3 (PP-Und)1. ATP + D-Alanine + alpha-O-GlcNAcylated WTA <=> AMP + Diphosphate + G13175 (R12871, EC 6.1.1.13). Catalysed by D-alanine--poly(phosphoribitol) ligase subunit 1: C0557_09705; membrane protein involved in D-alanine export: C0557_09710; D-alanine transfer protein: C0557_09715; D-alanine--poly(phosphoribitol) ligase subunit 2: C0557_09700.
* D-Alanine + beta-O-GlcNAcylated WTA => (Ala)1 (GlcNAc)2 (Gro)2 (ManNAc)1 (Rib-ol)1 (*)1 (P)3 (PP-Und)1. ATP + D-Alanine + beta-O-GlcNAcylated WTA <=> AMP + Diphosphate + G13177 (R12873, EC 6.1.1.13). Catalysed by D-alanine--poly(phosphoribitol) ligase subunit 1: C0557_09705; membrane protein involved in D-alanine export: C0557_09710; D-alanine transfer protein: C0557_09715; D-alanine--poly(phosphoribitol) ligase subunit 2: C0557_09700.
* D-Alanine + (GlcNAc)2 (Gro)2 (ManNAc)1 (Rib-ol)1 (*)1 (P)3 (PP-Und)1 => (Ala)1 (GlcNAc)2 (Gro)2 (ManNAc)1 (Rib-ol)1 (*)1 (P)3 (PP-Und)1. ATP + D-Alanine + G13178 <=> AMP + Diphosphate + G13179 (R12875, EC 6.1.1.13). Catalysed by D-alanine--poly(phosphoribitol) ligase subunit 1: C0557_09705; membrane protein involved in D-alanine export: C0557_09710; D-alanine transfer protein: C0557_09715; D-alanine--poly(phosphoribitol) ligase subunit 2: C0557_09700.
